Pentose and glucuronate interconversions - Clostridium scatologenes
KEGG pathway csq00040
Organism: Clostridium scatologenes (Prokaryotes > Bacteria > Clostridia > Clostridium)
Projected from a reference pathway through KEGG orthologs, so not all of it need apply to this organism.
Class: Metabolism > Carbohydrate metabolism

## Glucuronate degradation, glucuronate => pyruvate + glyceraldehyde-3P (module M00061, complete in this genome)
Step 1: D-Glucuronate <=> D-Fructuronate (R01482, EC 5.3.1.12). Catalysed by glucuronate isomerase: CSCA_0002, CSCA_0489.
Step 2: D-Fructuronate <=> D-Mannonate. D-Mannonate + NAD+ <=> D-Fructuronate + NADH + H+ (R02454, EC 1.1.1.57). Catalysed by fructuronate reductase: CSCA_0487.
Step 3: D-Mannonate <=> 2-Dehydro-3-deoxy-D-gluconate. D-Mannonate <=> 2-Dehydro-3-deoxy-D-gluconate + H2O (R05606, EC 4.2.1.8). Catalysed by mannonate dehydratase: CSCA_0488, CSCA_2071.
Step 4: 2-Dehydro-3-deoxy-D-gluconate <=> 2-Dehydro-3-deoxy-6-phospho-D-gluconate. ATP + 2-Dehydro-3-deoxy-D-gluconate <=> ADP + 2-Dehydro-3-deoxy-6-phospho-D-gluconate (R01541, EC 2.7.1.45). Catalysed by 2-dehydro-3-deoxygluconokinase: CSCA_0009, CSCA_0485.
Step 5: 2-Dehydro-3-deoxy-6-phospho-D-gluconate <=> Pyruvate + D-Glyceraldehyde 3-phosphate. 2-Dehydro-3-deoxy-6-phospho-D-gluconate <=> D-Glyceraldehyde 3-phosphate + Pyruvate (R05605, EC 4.1.2.14). Catalysed by 2-dehydro-3-deoxyphosphogluconate aldolase / (4S)-4-hydroxy-2-oxoglutarate aldolase: CSCA_0008, CSCA_0491, CSCA_2066.

## Galacturonate degradation, bacteria, galacturonate => pyruvate + glyceraldehyde-3P (module M00631, complete in this genome)
Step 1: D-Galacturonate <=> D-Tagaturonate (R01983, EC 5.3.1.12). Catalysed by glucuronate isomerase: CSCA_0002, CSCA_0489.
Step 2: D-Tagaturonate => D-Altronate. D-Altronate + NAD+ <=> D-Tagaturonate + NADH + H+ (R02555, EC 1.1.1.58). Catalysed by tagaturonate reductase: CSCA_0006.
Step 3: D-Altronate => 2-Dehydro-3-deoxy-D-gluconate. D-Altronate <=> 2-Dehydro-3-deoxy-D-gluconate + H2O (R01540, EC 4.2.1.7). Catalysed by altronate hydrolase: CSCA_0007.
Step 4: 2-Dehydro-3-deoxy-D-gluconate <=> 2-Dehydro-3-deoxy-6-phospho-D-gluconate. Reaction R01541 (CSCA_0009, CSCA_0485), as in step 4 of module M00061.
Step 5: 2-Dehydro-3-deoxy-6-phospho-D-gluconate <=> Pyruvate + D-Glyceraldehyde 3-phosphate. Reaction R05605 (CSCA_0008, CSCA_0491, CSCA_2066), as in step 5 of module M00061.

## Further reactions
  D-Xylulose <=> D-Xylulose 5-phosphate. ATP + D-Xylulose <=> ADP + D-Xylulose 5-phosphate (R01639, EC 2.7.1.17). Catalysed by xylulokinase: CSCA_1204, CSCA_2168, CSCA_2540.
  D-Glucose 1-phosphate => UDP-glucose. UTP + D-Glucose 1-phosphate <=> Diphosphate + UDP-glucose (R00289, EC 2.7.7.9). Catalysed by UTP--glucose-1-phosphate uridylyltransferase: CSCA_3633, CSCA_4779.
  3-Dehydro-L-gulonate => 3-Dehydro-L-gulonate 6-phosphate. 3-Dehydro-L-gulonate + ATP <=> 3-Dehydro-L-gulonate 6-phosphate + ADP (R07127, EC 2.7.1.53). Catalysed by L-xylulokinase: CSCA_4764.
  L-Xylulose <=> L-Xylulose 5-phosphate. ATP + L-Xylulose <=> ADP + L-Xylulose 5-phosphate (R01901, EC 2.7.1.53). Catalysed by L-xylulokinase: CSCA_4764.
  L-Xylulose <=> L-Xylulose 1-phosphate. ATP + L-Xylulose <=> ADP + L-Xylulose 1-phosphate (R01902, EC 2.7.1.5). Catalysed by rhamnulokinase: CSCA_4451.
  L-Xylulose 1-phosphate <=> Glycerone phosphate + Glycolaldehyde (R01785, EC 4.1.2.19). Catalysed by rhamnulose-1-phosphate aldolase: CSCA_4453.
  D-Xylonate <=> 2-Dehydro-3-deoxy-D-xylonate. D-Xylonate <=> 2-Dehydro-3-deoxy-D-xylonate + H2O (R02429, EC 4.2.1.82). Catalysed by xylonate dehydratase: CSCA_4463.
  2-Dehydro-3-deoxy-D-xylonate <=> Pyruvate. 2-Dehydro-3-deoxy-D-xylonate <=> Pyruvate + Glycolaldehyde (R01782, EC 4.1.2.28). Catalysed by 2-dehydro-3-deoxy-D-pentonate aldolase: CSCA_4464.
  D-Xylose <=> D-Xylulose (R01432, EC 5.3.1.5). Catalysed by xylose isomerase: CSCA_2541.
  D-Xylulose <=> D-Lyxose (R01898, EC 5.3.1.15). Catalysed by D-lyxose ketol-isomerase: CSCA_1203.
  2-Dehydro-3-deoxy-D-gluconate <=> (4S)-4,6-Dihydroxy-2,5-dioxohexanoate. 2-Dehydro-3-deoxy-D-gluconate + NAD+ <=> (4S)-4,6-Dihydroxy-2,5-dioxohexanoate + NADH + H+ (R01542, EC 1.1.1.127). Catalysed by 2-dehydro-3-deoxy-D-gluconate 5-dehydrogenase: CSCA_2305.
  D-Ribulose 5-phosphate <=> D-Xylulose 5-phosphate (R01529, EC 5.1.3.1). Catalysed by ribulose-phosphate 3-epimerase: CSCA_2833.
  D-Ribulose <=> D-Ribulose 5-phosphate. ATP + D-Ribulose <=> ADP + D-Ribulose 5-phosphate (R01526, EC 2.7.1.16). Catalysed by L-ribulokinase: CSCA_1189.
  L-Arabinose <=> L-Ribulose (R01761, EC 5.3.1.4). Catalysed by L-arabinose isomerase: CSCA_3592.
  L-Ribulose <=> L-Ribulose 5-phosphate. ATP + L-Ribulose <=> ADP + L-Ribulose 5-phosphate (R02439, EC 2.7.1.16). Catalysed by L-ribulokinase: CSCA_1189.
  L-Ribulose 5-phosphate <=> D-Xylulose 5-phosphate (R05850, EC 5.1.3.4). Catalysed by L-ribulose-5-phosphate 4-epimerase: CSCA_1190, CSCA_3593.

## Compounds on the reference map, across all species
Pyruvate; 2-Oxoglutarate; UDP-glucose; D-Glucose 1-phosphate; Glycerone phosphate; Glycerol; UDP-glucuronate; D-Xylose; D-Glucuronate; D-Ribulose 5-phosphate; 2-Dehydro-3-deoxy-D-gluconate; D-Arabinose; D-Xylulose 5-phosphate; L-Arabinose; Glycolaldehyde; D-Ribulose; D-Xylulose; L-Xylulose; D-Galacturonate; Xylitol; 2,5-Dioxopentanoate; Pectate; Ribitol; D-Lyxose; D-Xylonate; L-Ribulose; D-Mannonate; L-Arabitol; D-Tagaturonate; 3-Dehydro-L-gulonate; Pectin; CDP-ribitol; L-Gulonate; D-Altronate; D-Fructuronate; D-Ribitol 5-phosphate; L-Ribulose 5-phosphate; L-Lyxose; D-Arabitol; D-Xylonolactone; Digalacturonate; L-Glyceraldehyde; D-Xylono-1,4-lactone; beta-D-Glucuronoside; L-Xylulose 5-phosphate; 2-Dehydro-3-deoxy-D-xylonate; 5-Dehydro-4-deoxy-D-glucuronate; (4S)-4,6-Dihydroxy-2,5-dioxohexanoate; (4R,5S)-4,5,6-Trihydroxy-2,3-dioxohexanoate; D-Glucuronate 1-phosphate; L-Xylonate; L-Lyxonate; 4-(4-Deoxy-alpha-D-gluc-4-enuronosyl)-D-galacturonate; L-Xylulose 1-phosphate; 3-Dehydro-L-gulonate 6-phosphate; L-Galactonate; 2-Dehydro-3-deoxy-L-galactonate; D-Ribulose 1-phosphate; 4-Deoxy-L-threo-hex-4-enopyranuronate

## Modules complete in this genome
  Glucuronate degradation, glucuronate => pyruvate + glyceraldehyde-3P (M00061)
  Galacturonate degradation, bacteria, galacturonate => pyruvate + glyceraldehyde-3P (M00631)

## Related pathways
  Glycolysis / Gluconeogenesis; Citrate cycle (TCA cycle); Pentose phosphate pathway; Galactose metabolism; Ascorbate and aldarate metabolism; Amino sugar and nucleotide sugar metabolism; Glycerolipid metabolism; Inositol phosphate metabolism; Riboflavin metabolism
